# Carbohydrate metabolism > oxidative pentose phosphate pathway > non-oxidative phase > transketolase

Organism: Durio zibethinus
Source: MapMan bin assignment (PLAZA 5.0)

Genes assigned to this bin (2):
- Duzib133G1018
- Duzib138G0139

Identifier: 3.9.2.3
Parent bin: Carbohydrate metabolism > oxidative pentose phosphate pathway > non-oxidative phase
